One subsystem of Gut microbiome atlas model msp_1100, a genome-scale metabolic model of unclassified Clostridiales 5 (metagenomic species pangenome msp_1100): 6 reactions.
The model file names no subsystems; reactions are grouped by the subsystem or pathway that their identifiers have in BiGG, VMH, KEGG or MetaCyc, so a group may be only a fragment of its pathway.

1. Oxalosuccinate:NADP+ oxidoreductase (decarboxylating), EC 1.1.1.42
   H+ + Oxalosuccinate => CO2 + 2-Oxoglutarate  (cytosol)

2. Pyruvate:carbon-dioxide ligase (ADP-forming), EC 6.4.1.1
   ATP + Pyruvate + H2CO3 <=> ADP + Phosphate + Oxaloacetate + H+  (cytosol)

3. Citrate oxaloacetate-lyase ((pro-3S)-CH2COO- -> acetyl-CoA), EC 2.3.3.1, 2.3.3.3, 4.1.3.7
   H2O + Acetyl-CoA + Oxaloacetate => CoA + H+ + Citrate  (cytosol)

4. (S)-Malate hydro-lyase, EC 4.2.1.2
   L-Malate <=> H2O + Fumarate  (cytosol)

5. Succinate:ubiquinone oxidoreductase, EC 1.3.5.1
   Succinate + Q <=> Fumarate + QH2  (cytosol)

6. Isocitrate:NADP+ oxidoreductase (decarboxylating), EC 1.1.1.42
   NADPH + H+ + Oxalosuccinate => NADP + Isocitrate  (cytosol)

Subsystem: Citrate cycle (TCA cycle)